2-deoxy-D-ribose 1-phosphate degradation in Nibribacter ruber

Class: Carbohydrate degradation. Proteins placed by automatic annotation (unreviewed entries).

Sub-pathway: D-glyceraldehyde 3-phosphate and acetaldehyde from 2-deoxy-alpha-D-ribose 1-phosphate
Step 2 of 2: deoxyribose-phosphate aldolase (EC 4.1.2.4). Genes: deoC (GU926_15565, A0A6P1P2Y5)
  2-deoxy-D-ribose 5-phosphate = D-glyceraldehyde 3-phosphate + acetaldehyde [RHEA:12821]
